MapMan bin: RNA biosynthesis > organelle machinery > RNA polymerase activities > plastid-encoded RNA polymerase (PEP) complex > essential co-factor components > component PAP7/TAC14
Species: Amborella trichopoda
Database: MapMan bin assignment (PLAZA 5.0)
Identifier: 15.6.1.2.2.7
Parent bin: RNA biosynthesis > organelle machinery > RNA polymerase activities > plastid-encoded RNA polymerase (PEP) complex > essential co-factor components

Genes assigned to this bin (1):
- ATR0763G186
